Pathway: Arginine and proline metabolism - Synechocystis sp. PCC 6803
KEGG pathway syn00330
Organism: Synechocystis sp. PCC 6803 (Prokaryotes > Bacteria > Cyanobacteriota > Synechocystis)
Genes are placed on KEGG's reference pathway by orthology. The organism may not use every step.
Class: Metabolism > Amino acid metabolism

Proline biosynthesis, glutamate => proline (module M00015, complete in this genome):
1. L-Glutamate => L-Glutamyl 5-phosphate. ATP + L-Glutamate <=> ADP + L-Glutamyl 5-phosphate (R00239, EC 2.7.2.11). Catalysed by glutamate 5-kinase: proB (slr2035).
2. L-Glutamyl 5-phosphate => L-Glutamate 5-semialdehyde. L-Glutamate 5-semialdehyde + Orthophosphate + NADP+ <=> L-Glutamyl 5-phosphate + NADPH + H+ (R03313, EC 1.2.1.41). Catalysed by glutamate-5-semialdehyde dehydrogenase: proA (sll0373), proA (sll0461).
3. L-Glutamate 5-semialdehyde <=> (S)-1-Pyrroline-5-carboxylate. L-Glutamate 5-semialdehyde <=> (S)-1-Pyrroline-5-carboxylate + H2O (R03314). Non-enzymatic.
4. (S)-1-Pyrroline-5-carboxylate <=> L-Proline. L-Proline + NADP+ <=> (S)-1-Pyrroline-5-carboxylate + NADPH + H+ (R01251, EC 1.5.1.2). Catalysed by pyrroline-5-carboxylate reductase: proC (slr0661).

Proline degradation, proline => glutamate (module M00970, complete in this genome):
1. L-Proline => (S)-1-Pyrroline-5-carboxylate. L-Proline + Quinone <=> (S)-1-Pyrroline-5-carboxylate + Hydroquinone (R01253, EC 1.5.5.2). Catalysed by RHH-type transcriptional regulator, proline utilization regulon repressor / proline dehydrogenase / delta 1-pyrroline-5-carboxylate dehydrogenase: putA (sll1561).
2. (S)-1-Pyrroline-5-carboxylate <=> L-Glutamate 5-semialdehyde. L-Glutamate 5-semialdehyde <=> (S)-1-Pyrroline-5-carboxylate + H2O (R03314). Non-enzymatic.
3. L-Glutamate 5-semialdehyde => L-Glutamate. L-Glutamate 5-semialdehyde + NADP+ + H2O <=> L-Glutamate + NADPH + H+ (R13148, EC 1.2.1.88). Catalysed by RHH-type transcriptional regulator, proline utilization regulon repressor / proline dehydrogenase / delta 1-pyrroline-5-carboxylate dehydrogenase: putA.

Polyamine biosynthesis, arginine => agmatine => putrescine => spermidine (module M00133, partly present):
1. L-Arginine => Agmatine. L-Arginine <=> Agmatine + CO2 (R00566, EC 4.1.1.19). Catalysed by arginine decarboxylase: speA (slr0662), speA (slr1312).
2. Agmatine => Putrescine. Agmatine + H2O <=> Putrescine + Urea (R01157, EC 3.5.3.11). Catalysed by agmatinase: speB (sll1077).
3. New starting compound: S-Adenosyl-L-methionine => S-Adenosylmethioninamine. Reaction R00178. No gene is listed for this step.
4. S-Adenosylmethioninamine + Putrescine => Spermidine. Reaction R01920. No gene is listed for this step.

Further reactions:
N4-Acetylaminobutanal => 4-Acetamidobutanoate. N4-Acetylaminobutanal + NAD+ + H2O <=> 4-Acetamidobutanoate + NADH + H+ (R05050, EC 1.2.1.3). Catalysed by aldehyde dehydrogenase (NAD+): slr0091.
(S)-1-Pyrroline-5-carboxylate <=> L-Proline. L-Proline + NAD+ <=> (S)-1-Pyrroline-5-carboxylate + NADH + H+ (R01248, EC 1.5.1.2). Catalysed by pyrroline-5-carboxylate reductase: proC.
L-Arginine => L-Ornithine. L-Arginine + 2 H2O <=> L-Ornithine + CO2 + 2 Ammonia (R13308, EC 3.5.3.27). Catalysed by arginine dihydrolase / ornithine cyclodeaminase: sll1336.
4-Guanidinobutanamide => 4-Guanidinobutanoate. 4-Guanidinobutanamide + H2O <=> 4-Guanidinobutanoate + Ammonia (R03180, EC 3.5.1.4). Catalysed by amidase: nylA (sll0828).
4-Aminobutyraldehyde => 4-Aminobutanoate. 4-Aminobutyraldehyde + NADP+ + H2O <=> 4-Aminobutanoate + NADPH + H+ (R01986, EC 1.2.1.3). Catalysed by aldehyde dehydrogenase (NAD+): slr0091.
4-Aminobutyraldehyde => 4-Aminobutanoate. 4-Aminobutyraldehyde + NAD+ + H2O <=> 4-Aminobutanoate + NADH + H+ (R02549, EC 1.2.1.3). Catalysed by aldehyde dehydrogenase (NAD+): slr0091.
Agmatine => N1-[(S)-3-amino-3-carboxypropyl]agmatine. N1-[(S)-3-amino-3-carboxypropyl]agmatine + NADP+ + H2O <=> Agmatine + L-Aspartate 4-semialdehyde + NADPH + H+ (R13291, EC 1.5.1.55). Catalysed by carboxyaminopropylagmatine dehydrogenase: slr0049.
N1-[(S)-3-amino-3-carboxypropyl]agmatine => N1-(3-Aminopropyl)agmatine. N1-[(S)-3-amino-3-carboxypropyl]agmatine <=> N1-(3-Aminopropyl)agmatine + CO2 (R13284, EC 4.1.1.127). Catalysed by carboxyaminopropylagmatine decarboxylase: napC (sll0873).
N1-(3-Aminopropyl)agmatine => Urea + Spermidine. N1-(3-Aminopropyl)agmatine + H2O <=> Spermidine + Urea (R10347, EC 3.5.3.24). Catalysed by N1-aminopropylagmatine ureohydrolase: sll0228.
Creatinine <=> Creatine. Creatinine + H2O <=> Creatine (R01884, EC 3.5.2.10). Catalysed by creatinine amidohydrolase: sll0596, slr0596.
Creatinine => N-Methylhydantoin. Creatinine + H2O <=> N-Methylhydantoin + Ammonia (R02922, EC 3.5.4.21). Catalysed by cytosine/creatinine deaminase: codA (slr1237).
L-Glutamate 5-semialdehyde => L-Glutamate. L-Glutamate 5-semialdehyde + NAD+ + H2O <=> L-Glutamate + NADH + H+ (R00245, EC 1.2.1.88). Catalysed by RHH-type transcriptional regulator, proline utilization regulon repressor / proline dehydrogenase / delta 1-pyrroline-5-carboxylate dehydrogenase: putA.
(S)-1-Pyrroline-5-carboxylate => L-Glutamate. (S)-1-Pyrroline-5-carboxylate + NAD+ + 2 H2O <=> L-Glutamate + NADH + H+ (R00707, EC 1.2.1.88). Catalysed by RHH-type transcriptional regulator, proline utilization regulon repressor / proline dehydrogenase / delta 1-pyrroline-5-carboxylate dehydrogenase: putA.
L-1-Pyrroline-3-hydroxy-5-carboxylate => Hydroxyproline. Hydroxyproline + NAD+ <=> L-1-Pyrroline-3-hydroxy-5-carboxylate + NADH + H+ (R03291, EC 1.5.1.2). Catalysed by pyrroline-5-carboxylate reductase: proC.
L-1-Pyrroline-3-hydroxy-5-carboxylate => Hydroxyproline. Hydroxyproline + NADP+ <=> L-1-Pyrroline-3-hydroxy-5-carboxylate + NADPH + H+ (R03293, EC 1.5.1.2). Catalysed by pyrroline-5-carboxylate reductase: proC.
L-4-Hydroxyglutamate semialdehyde => L-erythro-4-Hydroxyglutamate. L-erythro-4-Hydroxyglutamate + NADH + H+ <=> L-4-Hydroxyglutamate semialdehyde + NAD+ + H2O (R05051, EC 1.2.1.88). Catalysed by RHH-type transcriptional regulator, proline utilization regulon repressor / proline dehydrogenase / delta 1-pyrroline-5-carboxylate dehydrogenase: putA.
L-erythro-4-Hydroxyglutamate => (4R)-4-Hydroxy-2-oxoglutarate. L-erythro-4-Hydroxyglutamate + 2-Oxoglutarate <=> (4R)-4-Hydroxy-2-oxoglutarate + L-Glutamate (R05052, EC 2.6.1.1). Catalysed by aspartate aminotransferase: aspC (sll0402).
L-1-Pyrroline-3-hydroxy-5-carboxylate => L-erythro-4-Hydroxyglutamate. L-1-Pyrroline-3-hydroxy-5-carboxylate + NAD+ + 2 H2O <=> L-erythro-4-Hydroxyglutamate + NADH + H+ (R04444, EC 1.2.1.88). Catalysed by RHH-type transcriptional regulator, proline utilization regulon repressor / proline dehydrogenase / delta 1-pyrroline-5-carboxylate dehydrogenase: putA.
L-1-Pyrroline-3-hydroxy-5-carboxylate => L-erythro-4-Hydroxyglutamate. L-1-Pyrroline-3-hydroxy-5-carboxylate + NADP+ + 2 H2O <=> L-erythro-4-Hydroxyglutamate + NADPH + H+ (R04445, EC 1.2.1.88). Catalysed by RHH-type transcriptional regulator, proline utilization regulon repressor / proline dehydrogenase / delta 1-pyrroline-5-carboxylate dehydrogenase: putA.
L-Ornithine <=> L-Proline. L-Ornithine <=> L-Proline + Ammonia (R00671, EC 4.3.1.12). Catalysed by arginine dihydrolase / ornithine cyclodeaminase: sll1336.

Modules complete in this genome:
Proline biosynthesis, glutamate => proline (M00015)
Proline degradation, proline => glutamate (M00970)
